A KEGG organism pathway
Organism: Vibrio neptunius (Prokaryotes > Bacteria > other Gammaproteobacteria > Vibrio)
The steps and any description are KEGG's general ones. This genome's genes are matched to them by orthology.
Only part of this genome's gene assignments is listed here.

Reactions:
  Anthranilate => Catechol. Anthranilate + Oxygen + NADH + H+ <=> Catechol + Ammonia + CO2 + NAD+ (R00823, EC 1.14.12.1). Catalysed by anthranilate 1,2-dioxygenase large subunit: KW548_11570; anthranilate 1,2-dioxygenase small subunit: KW548_11565.
  Anthranilate => Catechol. Anthranilate + Oxygen + NADPH + H+ <=> Catechol + Ammonia + CO2 + NADP+ (R00825, EC 1.14.12.1). Catalysed by anthranilate 1,2-dioxygenase large subunit: KW548_11570; anthranilate 1,2-dioxygenase small subunit: KW548_11565.
  Phenol => 4-Hydroxybenzoate. 4-Hydroxybenzoate <=> Phenol + CO2 (R01238, EC 4.1.1.61). Catalysed by flavin prenyltransferase: KW548_00330.

The pathway described above: Aminobenzoate degradation - Vibrio neptunius
KEGG pathway vnp00627
Class: Metabolism > Xenobiotics biodegradation and metabolism
